Ectoine biosynthesis in Alcanivorax nanhaiticus

Class: Amine and polyamine biosynthesis. Proteins placed by automatic annotation (unreviewed entries).

Sub-pathway: L-ectoine from L-aspartate 4-semialdehyde
Step 1 of 3: diaminobutyrate--2-oxoglutarate transaminase (EC 2.6.1.76). Genes: Y5S_02470 (A0A095TP53)
  L-2,4-diaminobutanoate + 2-oxoglutarate = L-aspartate 4-semialdehyde + L-glutamate [RHEA:11160]
Step 2 of 3: diaminobutyrate acetyltransferase (EC 2.3.1.178). Genes: ectA (Y5S_02469, A0A095SI02)
  L-2,4-diaminobutanoate + acetyl-CoA = (2S)-4-acetamido-2-aminobutanoate + CoA + H(+) [RHEA:16901]
Step 3 of 3: ectoine synthase (EC 4.2.1.108). Genes: ectC (Y5S_02471, A0A095SIJ7)
  (2S)-4-acetamido-2-aminobutanoate = L-ectoine + H2O [RHEA:17281]
